Organism: Leptospira meyeri. Proteins placed by automatic annotation (unreviewed entries).

Member: glucose-6-phosphate isomerase (EC 5.3.1.9). Genes: pgi (CLV96_2175, A0A4R8MUV5)
  alpha-D-glucose 6-phosphate = beta-D-fructose 6-phosphate [RHEA:11816]
Member: triose-phosphate isomerase (EC 5.3.1.1). Genes: tpiA (CLV96_0081, A0A4R8MVW1)
  D-glyceraldehyde 3-phosphate = dihydroxyacetone phosphate [RHEA:18585]
Member: phosphoenolpyruvate carboxykinase (ATP) (EC 4.1.1.49). Genes: pckA (CLV96_2723, A0A4R8N0H7)
  oxaloacetate + ATP = phosphoenolpyruvate + ADP + CO2 [RHEA:18617]

Pathway: gluconeogenesis (carbohydrate biosynthesis) in Leptospira meyeri.
